L-histidine biosynthesis in Aureobasidium melanogenum CBS 110374

Class: Amino-acid biosynthesis. Proteins placed by automatic annotation (unreviewed entries).

Sub-pathway: L-histidine from 5-phospho-alpha-D-ribose 1-diphosphate
Step 1 of 9: ATP phosphoribosyltransferase (EC 2.4.2.17). Genes: M437DRAFT_78993 (A0A074VLB0)
  1-(5-phospho-beta-D-ribosyl)-ATP + diphosphate = 5-phospho-alpha-D-ribose 1-diphosphate + ATP [RHEA:18473]
Step 3 of 9: phosphoribosyl-AMP cyclohydrolase (EC 3.5.4.19); phosphoribosyl-ATP diphosphatase (EC 3.6.1.31); histidinol dehydrogenase (EC 1.1.1.23). Genes: M437DRAFT_87013 (A0A074VI50)
  1-(5-phospho-beta-D-ribosyl)-5'-AMP + H2O = 1-(5-phospho-beta-D-ribosyl)-5-[(5-phospho-beta-D-ribosylamino)methylideneamino]imidazole-4-carboxamide [RHEA:20049]
  1-(5-phospho-beta-D-ribosyl)-ATP + H2O = 1-(5-phospho-beta-D-ribosyl)-5'-AMP + diphosphate + H(+) [RHEA:22828]
  L-histidinol + 2 NAD(+) + H2O = L-histidine + 2 NADH + 3 H(+) [RHEA:20641]
Step 4 of 9: 1-(5-phosphoribosyl)-5-[(5-phosphoribosylamino)methylideneamino]imidazole-4-carboxamide isomerase (EC 5.3.1.16). Genes: M437DRAFT_38618 (A0A074W259)
  1-(5-phospho-beta-D-ribosyl)-5-[(5-phospho-beta-D-ribosylamino)methylideneamino]imidazole-4-carboxamide = 5-[(5-phospho-1-deoxy-D-ribulos-1-ylimino)methylamino]-1-(5-phospho-beta-D-ribosyl)imidazole-4-carboxamide [RHEA:15469]
Step 5 of 9: imidazole glycerol-phosphate synthase (EC 4.3.2.10); glutaminase (EC 3.5.1.2). Genes: M437DRAFT_87606 (A0A074VNR2)
  5-[(5-phospho-1-deoxy-D-ribulos-1-ylimino)methylamino]-1-(5-phospho-beta-D-ribosyl)imidazole-4-carboxamide + L-glutamine = D-erythro-1-(imidazol-4-yl)glycerol 3-phosphate + 5-amino-1-(5-phospho-beta-D-ribosyl)imidazole-4-carboxamide + L-glutamate + H(+) [RHEA:24793]
  L-glutamine + H2O = L-glutamate + NH4(+) [RHEA:15889]
Step 6 of 9: imidazoleglycerol-phosphate dehydratase (EC 4.2.1.19). Genes: M437DRAFT_40001 (A0A074WWW1)
  D-erythro-1-(imidazol-4-yl)glycerol 3-phosphate = 3-(imidazol-4-yl)-2-oxopropyl phosphate + H2O [RHEA:11040]
Step 8 of 9: histidinol-phosphatase (EC 3.1.3.15). Genes: M437DRAFT_46163 (A0A074VU67)
  L-histidinol phosphate + H2O = L-histidinol + phosphate [RHEA:14465]
